One carbon pool by folate - Acinetobacter haemolyticus
KEGG pathway ahl00670
Organism: Acinetobacter haemolyticus (Prokaryotes > Bacteria > other Gammaproteobacteria > Acinetobacter)
Genes are placed on KEGG's reference pathway by orthology. The organism may not use every step.
Class: Metabolism > Metabolism of cofactors and vitamins

C1-unit interconversion, prokaryotes (module M00140, partly present)
1. Tetrahydrofolate <=> 5,10-Methylenetetrahydrofolate. 5,10-Methylenetetrahydrofolate + Glycine + H2O <=> Tetrahydrofolate + L-Serine (R00945, EC 2.1.2.1). Catalysed by glycine hydroxymethyltransferase: glyA (AHTJS_09510).
2. 5,10-Methylenetetrahydrofolate <=> 5,10-Methenyltetrahydrofolate. 5,10-Methylenetetrahydrofolate + NADP+ <=> 5,10-Methenyltetrahydrofolate + NADPH (R01220, EC 1.5.1.5). Catalysed by methylenetetrahydrofolate dehydrogenase (NADP+) / methenyltetrahydrofolate cyclohydrolase: AHTJS_11545.
3. 5,10-Methenyltetrahydrofolate <=> 10-Formyltetrahydrofolate. 5,10-Methenyltetrahydrofolate + H2O <=> 10-Formyltetrahydrofolate + H+ (R01655, EC 3.5.4.9). Catalysed by methylenetetrahydrofolate dehydrogenase (NADP+) / methenyltetrahydrofolate cyclohydrolase: AHTJS_11545.
4. 10-Formyltetrahydrofolate <=> Tetrahydrofolate. Reaction R00943. No gene is listed for this step.

Further reactions
  5-Methyltetrahydrofolate <=> Tetrahydrofolate. 5-Methyltetrahydrofolate + L-Homocysteine <=> Tetrahydrofolate + L-Methionine (R00946, EC 2.1.1.13). Catalysed by 5-methyltetrahydrofolate--homocysteine methyltransferase: AHTJS_04370.
  5,10-Methylenetetrahydrofolate <=> Dihydrofolate. dUMP + 5,10-Methylenetetrahydrofolate <=> Dihydrofolate + dTMP (R02101, EC 2.1.1.45). Catalysed by thymidylate synthase: AHTJS_14135.
  Dihydrofolate <=> Tetrahydrofolate. Tetrahydrofolate + NAD+ <=> Dihydrofolate + NADH + H+ (R00936, EC 1.5.1.3). Catalysed by dihydrofolate reductase: AHTJS_14140.
  Dihydrofolate <=> Tetrahydrofolate. Tetrahydrofolate + NADP+ <=> Dihydrofolate + NADPH + H+ (R00939, EC 1.5.1.3). Catalysed by dihydrofolate reductase: AHTJS_14140.
  5,10-Methylenetetrahydrofolate => 5-Methyltetrahydrofolate. 5-Methyltetrahydrofolate + NAD+ <=> 5,10-Methylenetetrahydrofolate + NADH + H+ (R07168, EC 1.5.1.54). Catalysed by methylenetetrahydrofolate reductase (NADH): AHTJS_10090.
  Folinic acid => 5,10-Methenyltetrahydrofolate. ATP + Folinic acid + H+ <=> ADP + Orthophosphate + 5,10-Methenyltetrahydrofolate (R02301, EC 6.3.3.2). Catalysed by 5-formyltetrahydrofolate cyclo-ligase: AHTJS_10850.
  5,10-Methenyltetrahydrofolate => Tetrahydrofolate. 5'-Phosphoribosylglycinamide + 5,10-Methenyltetrahydrofolate + H2O <=> 5'-Phosphoribosyl-N-formylglycinamide + Tetrahydrofolate (R04326, EC 2.1.2.2). Catalysed by phosphoribosylglycinamide formyltransferase 1: AHTJS_04570.
  10-Formyltetrahydrofolate => Tetrahydrofolate. 10-Formyltetrahydrofolate + H2O <=> Formate + Tetrahydrofolate (R00944, EC 3.5.1.10). Catalysed by formyltetrahydrofolate deformylase: AHTJS_14175.
  10-Formyltetrahydrofolate => Tetrahydrofolate. L-Methionyl-tRNA + 10-Formyltetrahydrofolate <=> Tetrahydrofolate + N-Formylmethionyl-tRNA (R03940, EC 2.1.2.9). Catalysed by methionyl-tRNA formyltransferase: AHTJS_00150.
  10-Formyltetrahydrofolate <=> Tetrahydrofolate. 10-Formyltetrahydrofolate + 5'-Phosphoribosylglycinamide <=> Tetrahydrofolate + 5'-Phosphoribosyl-N-formylglycinamide (R04325, EC 2.1.2.2). Catalysed by phosphoribosylglycinamide formyltransferase 1: AHTJS_04570.
  10-Formyltetrahydrofolate <=> Tetrahydrofolate. 10-Formyltetrahydrofolate + 1-(5'-Phosphoribosyl)-5-amino-4-imidazolecarboxamide <=> Tetrahydrofolate + 1-(5'-Phosphoribosyl)-5-formamido-4-imidazolecarboxamide (R04560, EC 2.1.2.3). Catalysed by phosphoribosylaminoimidazolecarboxamide formyltransferase / IMP cyclohydrolase: AHTJS_10040.
  Folate => Tetrahydrofolate. Tetrahydrofolate + 2 NAD+ <=> Folate + 2 NADH + 2 H+ (R00937, EC 1.5.1.3). Catalysed by dihydrofolate reductase: AHTJS_14140.
  Folate => Tetrahydrofolate. Tetrahydrofolate + 2 NADP+ <=> Folate + 2 NADPH + 2 H+ (R00940, EC 1.5.1.3). Catalysed by dihydrofolate reductase: AHTJS_14140.
  Folate <=> Dihydrofolate. Dihydrofolate + NAD+ <=> Folate + NADH + H+ (R02235, EC 1.5.1.3). Catalysed by dihydrofolate reductase: AHTJS_14140.
  Folate <=> Dihydrofolate. Dihydrofolate + NADP+ <=> Folate + NADPH + H+ (R02236, EC 1.5.1.3). Catalysed by dihydrofolate reductase: AHTJS_14140.

Modules complete in this genome
  Tetrahydrofolate biosynthesis, GTP => THF (M00126)
  Betaine biosynthesis, choline => betaine (M00555)
